MapMan bin: Protein modification > targeting peptide maturation > endomembrane system > gamma secretase complex
Species: Zea mays
Database: MapMan bin assignment (PLAZA 5.0)
Identifier: 18.11.1.5
Parent bin: Protein modification > targeting peptide maturation > endomembrane system
Child terms with annotated genes: Protein modification > targeting peptide maturation > endomembrane system > gamma secretase complex > catalytic component PS (3); Protein modification > targeting peptide maturation > endomembrane system > gamma secretase complex > component NCT (4); Protein modification > targeting peptide maturation > endomembrane system > gamma secretase complex > component PEN2 (1); Protein modification > targeting peptide maturation > endomembrane system > gamma secretase complex > component APH1 (1)

Protein modification > targeting peptide maturation > endomembrane system > gamma secretase complex > catalytic component PS (3):
LOC100285753, LOC100282893, LOC100272410

Protein modification > targeting peptide maturation > endomembrane system > gamma secretase complex > component NCT (4):
LOC103638378 Zm00001eb289130 Zm00001eb280470 LOC100501623

Protein modification > targeting peptide maturation > endomembrane system > gamma secretase complex > component PEN2 (1):
LOC100277447

Protein modification > targeting peptide maturation > endomembrane system > gamma secretase complex > component APH1 (1):
- LOC100283316 (gamma-secretase subunit APH-1B)
